Clusters of the STRING functional association network
Organism: Triticum urartu

Ubiquitin-activating enzyme E1, and Ubiquitin conjugating enzyme activity: TRIUR3_11088, TRIUR3_27038, TRIUR3_00516, TRIUR3_23561, TRIUR3_09985, T1MBZ1_TRIUA
Mixed, incl. NUMOD3 motif, and Ubiquitin-activating enzyme E1, SCCH domain: TRIUR3_10866, TRIUR3_20011, TRIUR3_17387, TRIUR3_30294, TRIUR3_06068
Protein sumoylation, and Ubiquitin-conjugating enzyme E2, catalytic domain homologues: TRIUR3_31766, TRIUR3_13823, TRIUR3_19264, TRIUR3_30048, TRIUR3_11559, TRIUR3_19137, TRIUR3_10475, TRIUR3_19548, TRIUR3_25807, TRIUR3_26252, TRIUR3_19062, TRIUR3_07087, TRIUR3_11577, TRIUR3_03169, TRIUR3_19458, TRIUR3_29937, TRIUR3_27419, TRIUR3_30363, TRIUR3_06505, TRIUR3_34825, TRIUR3_31488, TRIUR3_07592, TRIUR3_28701, TRIUR3_31015, TRIUR3_10757, TRIUR3_15695, TRIUR3_20121, T1LB87_TRIUA, T1MAR1_TRIUA, T1N6J8_TRIUA, T1N6K9_TRIUA, T1NJ85_TRIUA
Protein sumoylation, and Ubiquitin-conjugating enzyme E2, catalytic domain homologues: TRIUR3_31766, TRIUR3_13823, TRIUR3_19264, TRIUR3_30048, TRIUR3_11559, TRIUR3_10475, TRIUR3_19548, TRIUR3_19062, TRIUR3_07087, TRIUR3_03169, TRIUR3_19458, TRIUR3_29937, TRIUR3_27419, TRIUR3_31488, TRIUR3_10757, TRIUR3_15695, TRIUR3_20121, T1LB87_TRIUA, T1N6J8_TRIUA, T1N6K9_TRIUA, T1NJ85_TRIUA
Protein sumoylation, and Thiamine salvage: TRIUR3_31766, TRIUR3_13823, TRIUR3_19264, TRIUR3_10475, TRIUR3_19062, TRIUR3_07087, TRIUR3_27419, TRIUR3_31488, TRIUR3_15695, TRIUR3_20121, T1LB87_TRIUA, T1N6J8_TRIUA, T1N6K9_TRIUA, T1NJ85_TRIUA
Protein sumoylation: TRIUR3_13823, TRIUR3_07087, TRIUR3_27419, TRIUR3_31488, TRIUR3_15695, TRIUR3_20121, T1LB87_TRIUA
SUMOylation of transcription factors, and Protein K63-linked ubiquitination: TRIUR3_31766, TRIUR3_19264, TRIUR3_10475, T1N6J8_TRIUA, T1N6K9_TRIUA
Mixed, incl. Rad60/SUMO-like domain, and SUMO ligase activity: TRIUR3_30048, TRIUR3_19548, TRIUR3_03169, TRIUR3_19458, TRIUR3_10757
Mixed, incl. TRAF-type zinc finger, and Plant seed peroxidase activity: TRIUR3_11577, TRIUR3_06505, TRIUR3_34825, TRIUR3_07592, TRIUR3_28701, TRIUR3_31015, T1MAR1_TRIUA
Mixed, incl. BRCA1-A complex, and Histone methyltransferase activity (H3-K36 specific): TRIUR3_07384, TRIUR3_11155, TRIUR3_14519, TRIUR3_03528, TRIUR3_25635, TRIUR3_29970, TRIUR3_30023, TRIUR3_27942, TRIUR3_24411, TRIUR3_26014, TRIUR3_09799, TRIUR3_25279, T1MAZ1_TRIUA, T1MRB1_TRIUA, T1MYA4_TRIUA, T1N031_TRIUA, T1N117_TRIUA, T1N5E1_TRIUA
Mixed, incl. BRCA1-A complex, and Histone methyltransferase activity (H3-K36 specific): TRIUR3_11155, TRIUR3_14519, TRIUR3_03528, TRIUR3_29970, TRIUR3_30023, TRIUR3_27942, TRIUR3_09799, TRIUR3_25279, T1MAZ1_TRIUA, T1MRB1_TRIUA, T1N117_TRIUA
BRCA1-A complex, and ACT domain-containing protein ACR1-12: TRIUR3_11155, TRIUR3_03528, TRIUR3_29970, TRIUR3_30023, TRIUR3_09799
Mixed, incl. Histone reader activity, and Molybdate-anion transporter: TRIUR3_07384, TRIUR3_25635, TRIUR3_26014, T1N031_TRIUA, T1N5E1_TRIUA
Mixed, incl. Ubiquitin carboxyl-terminal hydrolase, family 1, and STELLO-like: TRIUR3_25012, TRIUR3_28935, TRIUR3_06846, TRIUR3_19019, TRIUR3_25530, TRIUR3_10937, TRIUR3_15216, TRIUR3_18232, TRIUR3_07788, TRIUR3_23227, TRIUR3_04389, TRIUR3_35326, TRIUR3_13008, T1LWY3_TRIUA, T1NQG0_TRIUA
Mixed, incl. Ubiquitin carboxyl-terminal hydrolase, family 1, and STELLO-like: TRIUR3_25012, TRIUR3_19019, TRIUR3_10937, TRIUR3_15216, TRIUR3_18232, TRIUR3_07788, TRIUR3_13008
Mixed, incl. Cullin family protein binding, and Drug-mediated inhibition of CDK4/CDK6 activity: TRIUR3_01383, TRIUR3_20271, TRIUR3_21872, TRIUR3_28087, TRIUR3_15674, TRIUR3_24896, TRIUR3_24167, TRIUR3_04033, TRIUR3_24166, TRIUR3_05781, TRIUR3_07943, TRIUR3_30999, TRIUR3_14859, TRIUR3_14229, TRIUR3_16293, TRIUR3_28355, TRIUR3_27243, TRIUR3_00990, TRIUR3_06771, TRIUR3_32251, TRIUR3_07730, TRIUR3_17837, TRIUR3_22211, TRIUR3_08359, TRIUR3_15715, TRIUR3_35315, TRIUR3_24490, TRIUR3_05389, TRIUR3_03205, TRIUR3_02866, TRIUR3_29037, TRIUR3_02083, TRIUR3_16797, TRIUR3_16517, TRIUR3_19238, TRIUR3_30775, TRIUR3_01067, TRIUR3_07519, TRIUR3_03073, TRIUR3_11000, TRIUR3_24455, TRIUR3_16294, TRIUR3_21952, TRIUR3_04296, TRIUR3_06759, TRIUR3_23330, TRIUR3_35263, TRIUR3_35041, T1LF15_TRIUA, T1LU40_TRIUA, T1M3N1_TRIUA, T1MEC6_TRIUA, T1N064_TRIUA, T1N0H8_TRIUA, T1N7P5_TRIUA, T1NH76_TRIUA
Mixed, incl. Cullin family protein binding, and Cullin protein neddylation domain: TRIUR3_01383, TRIUR3_20271, TRIUR3_21872, TRIUR3_28087, TRIUR3_15674, TRIUR3_24896, TRIUR3_24167, TRIUR3_04033, TRIUR3_24166, TRIUR3_05781, TRIUR3_07943, TRIUR3_30999, TRIUR3_14859, TRIUR3_14229, TRIUR3_16293, TRIUR3_28355, TRIUR3_27243, TRIUR3_00990, TRIUR3_06771, TRIUR3_32251, TRIUR3_07730, TRIUR3_17837, TRIUR3_22211, TRIUR3_08359, TRIUR3_15715, TRIUR3_05389, TRIUR3_03205, TRIUR3_02866, TRIUR3_29037, TRIUR3_02083, TRIUR3_16797, TRIUR3_30775, TRIUR3_01067, TRIUR3_03073, TRIUR3_11000, TRIUR3_16294, TRIUR3_21952, TRIUR3_04296, TRIUR3_06759, TRIUR3_23330, TRIUR3_35263, TRIUR3_35041, T1LF15_TRIUA, T1LU40_TRIUA, T1M3N1_TRIUA, T1MEC6_TRIUA, T1N064_TRIUA, T1N0H8_TRIUA, T1N7P5_TRIUA, T1NH76_TRIUA
Mixed, incl. Cullin family protein binding, and Cullin protein neddylation domain: TRIUR3_01383, TRIUR3_20271, TRIUR3_21872, TRIUR3_28087, TRIUR3_24896, TRIUR3_24167, TRIUR3_04033, TRIUR3_24166, TRIUR3_05781, TRIUR3_07943, TRIUR3_30999, TRIUR3_14859, TRIUR3_14229, TRIUR3_16293, TRIUR3_28355, TRIUR3_27243, TRIUR3_00990, TRIUR3_06771, TRIUR3_32251, TRIUR3_07730, TRIUR3_22211, TRIUR3_08359, TRIUR3_15715, TRIUR3_05389, TRIUR3_03205, TRIUR3_02866, TRIUR3_29037, TRIUR3_02083, TRIUR3_16797, TRIUR3_01067, TRIUR3_03073, TRIUR3_11000, TRIUR3_16294, TRIUR3_21952, TRIUR3_04296, TRIUR3_35263, TRIUR3_35041, T1LF15_TRIUA, T1LU40_TRIUA, T1M3N1_TRIUA, T1MEC6_TRIUA, T1N064_TRIUA, T1N0H8_TRIUA, T1NH76_TRIUA
Mixed, incl. Cullin family protein binding, and Cullin protein neddylation domain: TRIUR3_20271, TRIUR3_21872, TRIUR3_28087, TRIUR3_24896, TRIUR3_24167, TRIUR3_04033, TRIUR3_24166, TRIUR3_05781, TRIUR3_07943, TRIUR3_30999, TRIUR3_14229, TRIUR3_16293, TRIUR3_28355, TRIUR3_00990, TRIUR3_32251, TRIUR3_07730, TRIUR3_22211, TRIUR3_08359, TRIUR3_15715, TRIUR3_05389, TRIUR3_03205, TRIUR3_02866, TRIUR3_29037, TRIUR3_02083, TRIUR3_16797, TRIUR3_01067, TRIUR3_03073, TRIUR3_11000, TRIUR3_16294, TRIUR3_21952, TRIUR3_04296, TRIUR3_35263, T1LF15_TRIUA, T1LU40_TRIUA, T1MEC6_TRIUA, T1N064_TRIUA, T1N0H8_TRIUA, T1NH76_TRIUA
Mixed, incl. Cullin protein neddylation domain, and Protein neddylation: TRIUR3_20271, TRIUR3_21872, TRIUR3_28087, TRIUR3_24896, TRIUR3_24167, TRIUR3_04033, TRIUR3_24166, TRIUR3_05781, TRIUR3_07943, TRIUR3_30999, TRIUR3_28355, TRIUR3_00990, TRIUR3_32251, TRIUR3_07730, TRIUR3_08359, TRIUR3_15715, TRIUR3_03205, TRIUR3_02866, TRIUR3_29037, TRIUR3_02083, TRIUR3_16797, TRIUR3_01067, TRIUR3_03073, TRIUR3_11000, TRIUR3_21952, TRIUR3_35263, T1LF15_TRIUA, T1LU40_TRIUA, T1MEC6_TRIUA, T1N064_TRIUA, T1N0H8_TRIUA, T1NH76_TRIUA
Mixed, incl. Protein neddylation, and Cullin: TRIUR3_28087, TRIUR3_24896, TRIUR3_24167, TRIUR3_04033, TRIUR3_24166, TRIUR3_05781, TRIUR3_07943, TRIUR3_30999, TRIUR3_28355, TRIUR3_00990, TRIUR3_32251, TRIUR3_07730, TRIUR3_08359, TRIUR3_15715, TRIUR3_03205, TRIUR3_02083, TRIUR3_16797, TRIUR3_01067, TRIUR3_03073, TRIUR3_11000, TRIUR3_21952, TRIUR3_35263, T1LF15_TRIUA, T1MEC6_TRIUA, T1N064_TRIUA, T1N0H8_TRIUA, T1NH76_TRIUA
Mixed, incl. Protein neddylation, and Cullin: TRIUR3_28087, TRIUR3_24896, TRIUR3_24167, TRIUR3_04033, TRIUR3_24166, TRIUR3_05781, TRIUR3_30999, TRIUR3_32251, TRIUR3_07730, TRIUR3_08359, TRIUR3_15715, TRIUR3_02083, TRIUR3_16797, TRIUR3_01067, TRIUR3_03073, TRIUR3_11000, TRIUR3_35263, T1LF15_TRIUA, T1MEC6_TRIUA, T1N064_TRIUA, T1N0H8_TRIUA, T1NH76_TRIUA
Mixed, incl. Protein neddylation, and Cullin: TRIUR3_28087, TRIUR3_24896, TRIUR3_24167, TRIUR3_04033, TRIUR3_24166, TRIUR3_05781, TRIUR3_30999, TRIUR3_07730, TRIUR3_08359, TRIUR3_02083, TRIUR3_16797, TRIUR3_01067, TRIUR3_03073, TRIUR3_35263, T1LF15_TRIUA, T1N0H8_TRIUA, T1NH76_TRIUA
Cullin, conserved site, and Cullin: TRIUR3_24896, TRIUR3_24167, TRIUR3_24166, T1LF15_TRIUA, T1N0H8_TRIUA
Mixed, incl. Cullin family, and Zinc finger, RING-H2-type: TRIUR3_28087, TRIUR3_04033, TRIUR3_02083, TRIUR3_03073, T1NH76_TRIUA
Mixed, incl. Cullin binding, and SCF complex assembly: TRIUR3_32251, TRIUR3_15715, TRIUR3_11000, T1MEC6_TRIUA, T1N064_TRIUA
Mixed, incl. DCN1-like, PONY binding domain, and SCF complex assembly: TRIUR3_07943, TRIUR3_28355, TRIUR3_00990, TRIUR3_03205, TRIUR3_21952
MAPK cascade, and Tyrosine-specific protein phosphatases domain: TRIUR3_10611, TRIUR3_03040, TRIUR3_27295, TRIUR3_10606, TRIUR3_32447, TRIUR3_21311, TRIUR3_20263, TRIUR3_24048, TRIUR3_30108, TRIUR3_07914, TRIUR3_33504, TRIUR3_19028, TRIUR3_04435, TRIUR3_05471, TRIUR3_07377, TRIUR3_14198, TRIUR3_21548, TRIUR3_06616, TRIUR3_32310, TRIUR3_12208, TRIUR3_00549, TRIUR3_18833, TRIUR3_10007, TRIUR3_30143, TRIUR3_01359, TRIUR3_09073, TRIUR3_26265, TRIUR3_09236, TRIUR3_18110, TRIUR3_19922, TRIUR3_30009, TRIUR3_19643, TRIUR3_00288, TRIUR3_16251, TRIUR3_13756, TRIUR3_32348, TRIUR3_10006, TRIUR3_09881, TRIUR3_19642, TRIUR3_29785, TRIUR3_16250, TRIUR3_01866, TRIUR3_00870, TRIUR3_17440, TRIUR3_14235, TRIUR3_09239, TRIUR3_08267, TRIUR3_12952, TRIUR3_33794, TRIUR3_12953, TRIUR3_08179, TRIUR3_33594, T1LCS2_TRIUA, T1NHE9_TRIUA
MAPK cascade, and Tyrosine-specific protein phosphatases domain: TRIUR3_10611, TRIUR3_03040, TRIUR3_27295, TRIUR3_10606, TRIUR3_32447, TRIUR3_20263, TRIUR3_24048, TRIUR3_30108, TRIUR3_07914, TRIUR3_33504, TRIUR3_04435, TRIUR3_07377, TRIUR3_14198, TRIUR3_21548, TRIUR3_32310, TRIUR3_12208, TRIUR3_00549, TRIUR3_18833, TRIUR3_10007, TRIUR3_30143, TRIUR3_01359, TRIUR3_09073, TRIUR3_26265, TRIUR3_18110, TRIUR3_19922, TRIUR3_30009, TRIUR3_19643, TRIUR3_00288, TRIUR3_16251, TRIUR3_13756, TRIUR3_32348, TRIUR3_10006, TRIUR3_09881, TRIUR3_19642, TRIUR3_29785, TRIUR3_16250, TRIUR3_01866, TRIUR3_00870, TRIUR3_17440, TRIUR3_14235, TRIUR3_09239, TRIUR3_08267, TRIUR3_12952, TRIUR3_33794, TRIUR3_12953, TRIUR3_08179, TRIUR3_33594, T1LCS2_TRIUA, T1NHE9_TRIUA
MAPK cascade, and Tyrosine-specific protein phosphatases domain: TRIUR3_10611, TRIUR3_03040, TRIUR3_27295, TRIUR3_10606, TRIUR3_32447, TRIUR3_30108, TRIUR3_07914, TRIUR3_33504, TRIUR3_04435, TRIUR3_14198, TRIUR3_21548, TRIUR3_32310, TRIUR3_12208, TRIUR3_18833, TRIUR3_30143, TRIUR3_01359, TRIUR3_09073, TRIUR3_26265, TRIUR3_18110, TRIUR3_19922, TRIUR3_30009, TRIUR3_19643, TRIUR3_00288, TRIUR3_16251, TRIUR3_13756, TRIUR3_32348, TRIUR3_10006, TRIUR3_09881, TRIUR3_19642, TRIUR3_29785, TRIUR3_16250, TRIUR3_01866, TRIUR3_00870, TRIUR3_17440, TRIUR3_14235, TRIUR3_08267, TRIUR3_12952, TRIUR3_33794, TRIUR3_12953, TRIUR3_08179, TRIUR3_33594, T1LCS2_TRIUA, T1NHE9_TRIUA
RAVE complex protein Rav1 C-terminal, and Skp1 family, dimerisation domain: TRIUR3_17428, TRIUR3_17427, TRIUR3_14034, TRIUR3_17426, T1M5L0_TRIUA
MAPK cascade, and MAP kinase phosphatase activity: TRIUR3_03040, TRIUR3_27295, TRIUR3_10606, TRIUR3_30108, TRIUR3_07914, TRIUR3_33504, TRIUR3_04435, TRIUR3_14198, TRIUR3_21548, TRIUR3_32310, TRIUR3_12208, TRIUR3_18833, TRIUR3_30143, TRIUR3_01359, TRIUR3_09073, TRIUR3_30009, TRIUR3_19643, TRIUR3_00288, TRIUR3_16251, TRIUR3_13756, TRIUR3_32348, TRIUR3_10006, TRIUR3_09881, TRIUR3_19642, TRIUR3_29785, TRIUR3_16250, TRIUR3_01866, TRIUR3_00870, TRIUR3_17440, TRIUR3_14235, TRIUR3_08267, TRIUR3_12952, TRIUR3_33794, TRIUR3_12953, TRIUR3_08179, TRIUR3_33594, T1LCS2_TRIUA, T1NHE9_TRIUA
MAPK cascade, and E3 ubiquitin-protein ligase KEG: TRIUR3_03040, TRIUR3_10606, TRIUR3_30108, TRIUR3_04435, TRIUR3_14198, TRIUR3_30143, TRIUR3_09073, TRIUR3_19643, TRIUR3_00288, TRIUR3_16251, TRIUR3_13756, TRIUR3_32348, TRIUR3_10006, TRIUR3_09881, TRIUR3_19642, TRIUR3_16250, TRIUR3_17440, TRIUR3_14235, TRIUR3_08267, TRIUR3_12952, TRIUR3_33794, TRIUR3_12953, TRIUR3_33594, T1LCS2_TRIUA, T1NHE9_TRIUA
Mixed, incl. COP9 signalosome, and Cul4-RING E3 ubiquitin ligase complex: TRIUR3_30244, TRIUR3_30321, TRIUR3_31121, TRIUR3_28578, TRIUR3_07028, TRIUR3_16677, TRIUR3_35072, TRIUR3_34378, TRIUR3_33374, TRIUR3_03958, TRIUR3_31465, TRIUR3_31408, TRIUR3_25636, TRIUR3_14085, TRIUR3_10660, TRIUR3_20255, TRIUR3_09514, TRIUR3_21944, TRIUR3_16776, TRIUR3_25544, TRIUR3_00804, TRIUR3_31433, TRIUR3_27919, TRIUR3_28366, TRIUR3_30095, TRIUR3_20187, TRIUR3_12544, TRIUR3_10792, TRIUR3_05241, TRIUR3_06707, TRIUR3_26810, TRIUR3_20361, TRIUR3_24634, TRIUR3_14955, TRIUR3_08710, TRIUR3_01797, TRIUR3_00875, TRIUR3_15840, TRIUR3_06252, TRIUR3_14026, TRIUR3_24101, TRIUR3_21258, TRIUR3_09932, TRIUR3_32000, TRIUR3_00874, TRIUR3_09424, T1LKD3_TRIUA, T1LKF9_TRIUA, T1LVT9_TRIUA, T1LZS5_TRIUA, T1M834_TRIUA, T1ML27_TRIUA, T1MSP0_TRIUA, T1MT17_TRIUA, T1N0I3_TRIUA, T1N898_TRIUA, T1NFI0_TRIUA, T1NHG5_TRIUA, T1NI41_TRIUA, T1NJR7_TRIUA
Mixed, incl. COP9 signalosome, and Cul4-RING E3 ubiquitin ligase complex: TRIUR3_30244, TRIUR3_30321, TRIUR3_31121, TRIUR3_07028, TRIUR3_16677, TRIUR3_35072, TRIUR3_34378, TRIUR3_33374, TRIUR3_03958, TRIUR3_31408, TRIUR3_25636, TRIUR3_10660, TRIUR3_20255, TRIUR3_09514, TRIUR3_21944, TRIUR3_16776, TRIUR3_25544, TRIUR3_00804, TRIUR3_31433, TRIUR3_28366, TRIUR3_30095, TRIUR3_20187, TRIUR3_12544, TRIUR3_05241, TRIUR3_06707, TRIUR3_26810, TRIUR3_20361, TRIUR3_24634, TRIUR3_14955, TRIUR3_01797, TRIUR3_00875, TRIUR3_15840, TRIUR3_06252, TRIUR3_21258, TRIUR3_09932, TRIUR3_32000, TRIUR3_00874, TRIUR3_09424, T1LKD3_TRIUA, T1LKF9_TRIUA, T1LVT9_TRIUA, T1M834_TRIUA, T1ML27_TRIUA, T1MSP0_TRIUA, T1MT17_TRIUA, T1N0I3_TRIUA, T1N898_TRIUA, T1NFI0_TRIUA, T1NI41_TRIUA
MAPK cascade, and E3 ubiquitin-protein ligase KEG: TRIUR3_03040, TRIUR3_10606, TRIUR3_04435, TRIUR3_14198, TRIUR3_30143, TRIUR3_09073, TRIUR3_19643, TRIUR3_00288, TRIUR3_16251, TRIUR3_32348, TRIUR3_10006, TRIUR3_09881, TRIUR3_16250, TRIUR3_17440, TRIUR3_14235, TRIUR3_08267, TRIUR3_33794, TRIUR3_12953, T1LCS2_TRIUA, T1NHE9_TRIUA
COP9 signalosome, and Cul4-RING E3 ubiquitin ligase complex: TRIUR3_30244, TRIUR3_30321, TRIUR3_31121, TRIUR3_07028, TRIUR3_16677, TRIUR3_35072, TRIUR3_34378, TRIUR3_33374, TRIUR3_03958, TRIUR3_25636, TRIUR3_10660, TRIUR3_20255, TRIUR3_09514, TRIUR3_21944, TRIUR3_16776, TRIUR3_25544, TRIUR3_00804, TRIUR3_31433, TRIUR3_30095, TRIUR3_20187, TRIUR3_12544, TRIUR3_05241, TRIUR3_06707, TRIUR3_26810, TRIUR3_20361, TRIUR3_24634, TRIUR3_14955, TRIUR3_01797, TRIUR3_00875, TRIUR3_15840, TRIUR3_06252, TRIUR3_21258, TRIUR3_09932, TRIUR3_32000, TRIUR3_00874, T1LKD3_TRIUA, T1LKF9_TRIUA, T1M834_TRIUA, T1ML27_TRIUA, T1MSP0_TRIUA, T1MT17_TRIUA, T1N0I3_TRIUA, T1N898_TRIUA, T1NFI0_TRIUA
Mixed, incl. COP9 signalosome, and DNA Damage Recognition in GG-NER: TRIUR3_30244, TRIUR3_30321, TRIUR3_31121, TRIUR3_07028, TRIUR3_16677, TRIUR3_35072, TRIUR3_34378, TRIUR3_33374, TRIUR3_03958, TRIUR3_25636, TRIUR3_10660, TRIUR3_20255, TRIUR3_09514, TRIUR3_21944, TRIUR3_16776, TRIUR3_25544, TRIUR3_00804, TRIUR3_31433, TRIUR3_30095, TRIUR3_20187, TRIUR3_12544, TRIUR3_06707, TRIUR3_20361, TRIUR3_14955, TRIUR3_01797, TRIUR3_15840, TRIUR3_21258, TRIUR3_32000, T1LKF9_TRIUA, T1M834_TRIUA, T1ML27_TRIUA, T1MSP0_TRIUA, T1MT17_TRIUA, T1N898_TRIUA, T1NFI0_TRIUA
COP9 signalosome, and DNA Damage Recognition in GG-NER: TRIUR3_30244, TRIUR3_30321, TRIUR3_31121, TRIUR3_16677, TRIUR3_35072, TRIUR3_34378, TRIUR3_33374, TRIUR3_03958, TRIUR3_25636, TRIUR3_10660, TRIUR3_20255, TRIUR3_09514, TRIUR3_21944, TRIUR3_16776, TRIUR3_25544, TRIUR3_00804, TRIUR3_30095, TRIUR3_20187, TRIUR3_12544, TRIUR3_20361, TRIUR3_15840, TRIUR3_21258, TRIUR3_32000, T1LKF9_TRIUA, T1M834_TRIUA, T1ML27_TRIUA, T1MSP0_TRIUA, T1MT17_TRIUA, T1N898_TRIUA, T1NFI0_TRIUA
COP9 signalosome, and DNA Damage Recognition in GG-NER: TRIUR3_30244, TRIUR3_31121, TRIUR3_16677, TRIUR3_35072, TRIUR3_34378, TRIUR3_25636, TRIUR3_10660, TRIUR3_20255, TRIUR3_09514, TRIUR3_21944, TRIUR3_25544, TRIUR3_30095, TRIUR3_20187, TRIUR3_12544, TRIUR3_20361, TRIUR3_15840, TRIUR3_21258, TRIUR3_32000, T1LKF9_TRIUA, T1M834_TRIUA, T1ML27_TRIUA, T1MSP0_TRIUA, T1N898_TRIUA, T1NFI0_TRIUA
